S-adenosyl-L-methionine biosynthesis in Natrinema saccharevitans

Class: Amino-acid biosynthesis. Proteins placed by automatic annotation (unreviewed entries).

Sub-pathway: S-adenosyl-L-methionine from L-methionine
Step 1 of 1: methionine adenosyltransferase (EC 2.5.1.6). Genes: mat (A6E15_09505, A0A1S8AWH3)
  L-methionine + ATP + H2O = S-adenosyl-L-methionine + phosphate + diphosphate [RHEA:21080]
